MapMan bin: Vesicle trafficking > post-Golgi trafficking > target membrane fusion
Species: Vanilla planifolia
Database: MapMan bin assignment (PLAZA 5.0)
Identifier: 22.3.5
Parent bin: Vesicle trafficking > post-Golgi trafficking
Child terms with annotated genes: Vesicle trafficking > post-Golgi trafficking > target membrane fusion > membrane fusion complexes (71); Vesicle trafficking > post-Golgi trafficking > target membrane fusion > regulation (6)

Vesicle trafficking > post-Golgi trafficking > target membrane fusion > membrane fusion complexes (71):
- HPP92_017664
- HPP92_025886
- HPP92_023558
- HPP92_023309
- HPP92_012528
- HPP92_027811
- HPP92_002937
- HPP92_027190
- HPP92_024365
- HPP92_025659
- HPP92_018348
- HPP92_011464
- HPP92_021768
- HPP92_017031
- HPP92_000857
- HPP92_018649
- HPP92_027775
- HPP92_007936
- HPP92_010871
- HPP92_025513
- HPP92_014215
- HPP92_011459
- HPP92_006479
- HPP92_000929
- HPP92_019479
- HPP92_001959
- HPP92_016148
- HPP92_026693
- HPP92_028204
- HPP92_017277
- HPP92_023513
- HPP92_009004
- HPP92_010109
- HPP92_004499
- HPP92_004427
- HPP92_027259
- HPP92_017268
- HPP92_002555
- HPP92_012302
- HPP92_003220
- HPP92_015824
- HPP92_019335
- HPP92_012537
- HPP92_001212
- HPP92_000053
- HPP92_016966
- HPP92_025523
- HPP92_012149
- HPP92_023993
- HPP92_016062
- HPP92_001785
- HPP92_020360
- HPP92_015640
- HPP92_012177
- HPP92_025308
- HPP92_009606
- HPP92_008916
- HPP92_018382
- HPP92_004405
- HPP92_007127
- HPP92_015648
- HPP92_013929
- HPP92_004387
- HPP92_026474
- HPP92_002505
- HPP92_021237
- HPP92_007674
- HPP92_017996
- HPP92_024443
- HPP92_018349
- HPP92_017611

Vesicle trafficking > post-Golgi trafficking > target membrane fusion > regulation (6):
HPP92_009917, HPP92_003321, HPP92_002120, HPP92_002118, HPP92_002132, HPP92_000105
